A KEGG organism pathway
Organism: Kalymmatonema gypsitolerans (Prokaryotes > Bacteria > Cyanobacteriota > Kalymmatonema)
The steps and any description are KEGG's general ones. This genome's genes are matched to them by orthology.

## Reaction sequence 1 (genes listed for only part of it)
(1) Geranylgeranyl diphosphate => Prephytoene diphosphate. 2 Geranylgeranyl diphosphate <=> Diphosphate + Prephytoene diphosphate (R02065, EC 2.5.1.32). Catalysed by 15-cis-phytoene synthase: NIES4073_56670, pys (NIES4073_63740).
(2) Prephytoene diphosphate => 15-cis-Phytoene. Prephytoene diphosphate <=> Diphosphate + 15-cis-Phytoene (R04218, EC 2.5.1.32). Catalysed by 15-cis-phytoene synthase: NIES4073_56670, pys.
(3) 15-cis-Phytoene => 15,9'-dicis-Phytofluene. 15-cis-Phytoene + Plastoquinone <=> 15,9'-dicis-Phytofluene + Plastoquinol (R09653, EC 1.3.5.5). Catalysed by 15-cis-phytoene desaturase: NIES4073_56680.
(4) 15,9'-dicis-Phytofluene => 9,15,9'-tricis-zeta-Carotene. 15,9'-dicis-Phytofluene + Plastoquinone <=> 9,15,9'-tricis-zeta-Carotene + Plastoquinol (R09654, EC 1.3.5.5). Catalysed by 15-cis-phytoene desaturase: NIES4073_56680.
(5) 9,15,9'-tricis-zeta-Carotene <=> 9,9'-dicis-zeta-Carotene (R09655, EC 5.2.1.12). Catalysed by zeta-carotene isomerase: NIES4073_68350.
(6) 9,9'-dicis-zeta-Carotene => 7,9,9'-tricis-Neurosporene. 9,9'-dicis-zeta-Carotene + Quinone <=> 7,9,9'-tricis-Neurosporene + Hydroquinone (R09656, EC 1.3.5.6). Catalysed by zeta-carotene desaturase: NIES4073_05500.
(7) 7,9,9'-tricis-Neurosporene => 7,9,7',9'-tetracis-Lycopene. 7,9,9'-tricis-Neurosporene + Quinone <=> 7,9,7',9'-tetracis-Lycopene + Hydroquinone (R09658, EC 1.3.5.6). Catalysed by zeta-carotene desaturase: NIES4073_05500.
(8) 7,9,7',9'-tetracis-Lycopene <=> Lycopene (R07512, EC 5.2.1.13). Catalysed by prolycopene isomerase: NIES4073_09900.
(9) From the product of step 2: 15-cis-Phytoene => all-trans-Phytofluene. Reaction R09692. No gene is listed for this step.
(10) all-trans-Phytofluene => all-trans-zeta-Carotene. all-trans-Phytofluene + Acceptor <=> all-trans-zeta-Carotene + Reduced acceptor (R04787, EC 1.3.5.5). Catalysed by 15-cis-phytoene desaturase: NIES4073_56680.
(11) all-trans-zeta-Carotene => all-trans-Neurosporene. all-trans-zeta-Carotene + Reduced acceptor + Oxygen <=> all-trans-Neurosporene + 2 H2O + Acceptor (R04798, EC 1.3.5.6). Catalysed by zeta-carotene desaturase: NIES4073_05500.
(12) all-trans-Neurosporene => Lycopene. all-trans-Neurosporene + Reduced acceptor + Oxygen <=> Lycopene + Acceptor + 2 H2O (R04800, EC 1.3.5.6). Catalysed by zeta-carotene desaturase: NIES4073_05500.

## Reaction sequence 2
(1) Lycopene <=> gamma-Carotene (R05341, EC 5.5.1.19). Catalysed by lycopene cyclase CruA: NIES4073_55080; lycopene cyclase CruP: NIES4073_19090; lycopene beta-cyclase: NIES4073_63760.
(2) gamma-Carotene <=> beta-Carotene (R03824, EC 5.5.1.19). Catalysed by lycopene cyclase CruA: NIES4073_55080; lycopene cyclase CruP: NIES4073_19090; lycopene beta-cyclase: NIES4073_63760.
(3) beta-Carotene => beta-Cryptoxanthin. beta-Carotene + 2 Reduced ferredoxin + H+ + Oxygen <=> beta-Cryptoxanthin + 2 Oxidized ferredoxin + H2O (R07558, EC 1.14.13.-). Catalysed by beta-carotene hydroxylase: NIES4073_79230.
(4) beta-Cryptoxanthin => Zeaxanthin. beta-Cryptoxanthin + 2 Reduced ferredoxin + H+ + Oxygen <=> Zeaxanthin + 2 Oxidized ferredoxin + H2O (R07559, EC 1.14.13.-). Catalysed by beta-carotene hydroxylase: NIES4073_79230.

## Further reactions
- beta-Carotene => Echinenone. beta-Carotene + 2 Reduced acceptor + 2 Oxygen <=> Echinenone + 2 Acceptor + 3 H2O (R05345, EC 1.14.99.63). Catalysed by beta-carotene/zeaxanthin 4-ketolase: NIES4073_67440.
- Echinenone => Canthaxanthin. Echinenone + 2 Reduced acceptor + 2 Oxygen <=> Canthaxanthin + 2 Acceptor + 3 H2O (R07563, EC 1.14.99.63). Catalysed by beta-carotene/zeaxanthin 4-ketolase: NIES4073_67440.
- Prephytoene diphosphate => 15-cis-Phytoene. Prephytoene diphosphate <=> all-trans-Phytoene + Diphosphate (R07270, EC 2.5.1.32). Catalysed by 15-cis-phytoene synthase: NIES4073_56670, pys.
- 15-cis-Phytoene => all-trans-Phytofluene. all-trans-Phytoene + Acceptor <=> all-trans-Phytofluene + Reduced acceptor (R04786, EC 1.3.5.5). Catalysed by 15-cis-phytoene desaturase: NIES4073_56680.
- (2'S)-Deoxymyxol 2'-alpha-L-fucoside <=> (3R,2'S)-Myxol 2'-alpha-L-fucoside (R07556, EC 1.14.13.-). Catalysed by beta-carotene hydroxylase: NIES4073_79230.
- (3R,2'S)-Myxol 2'-alpha-L-fucoside => (3S,2'S)-4-Ketomyxol 2'-alpha-L-fucoside. (3R,2'S)-Myxol 2'-alpha-L-fucoside + 2 Reduced acceptor + 2 Oxygen <=> (3S,2'S)-4-Ketomyxol 2'-alpha-L-fucoside + 2 Acceptor + 3 H2O (R07557, EC 1.14.99.64). Catalysed by beta-carotene/zeaxanthin 4-ketolase: NIES4073_67440.
- (2'S)-Deoxymyxol 2'-(2,4-di-O-methyl-alpha-L-fucoside) <=> (3R,2'S)-Myxol 2'-(2,4-di-O-methyl-alpha-L-fucoside) (R07554, EC 1.14.13.-). Catalysed by beta-carotene hydroxylase: NIES4073_79230.
- beta-Carotene <=> Echinenone (R12179). Catalysed by beta-carotene ketolase (CrtO type): NIES4073_18850.
- Echinenone => 3'-Hydroxyechinenone. Echinenone + 2 Reduced ferredoxin + H+ + Oxygen <=> 3'-Hydroxyechinenone + 2 Oxidized ferredoxin + H2O (R07561, EC 1.14.13.-). Catalysed by beta-carotene hydroxylase: NIES4073_79230.
- 3'-Hydroxyechinenone => Phoenicoxanthin. 3'-Hydroxyechinenone + 2 Reduced acceptor + 2 Oxygen <=> Phoenicoxanthin + 2 Acceptor + 3 H2O (R07566, EC 1.14.99.64). Catalysed by beta-carotene/zeaxanthin 4-ketolase: NIES4073_67440.
- Adonixanthin => Astaxanthin. Adonixanthin + 2 Reduced acceptor + 2 Oxygen <=> Astaxanthin + 2 Acceptor + 3 H2O (R07573, EC 1.14.99.64). Catalysed by beta-carotene/zeaxanthin 4-ketolase: NIES4073_67440.
- 3-Hydroxyechinenone => Phoenicoxanthin. 3-Hydroxyechinenone + 2 Reduced acceptor + 2 Oxygen <=> Phoenicoxanthin + 2 Acceptor + 3 H2O (R07567, EC 1.14.99.63). Catalysed by beta-carotene/zeaxanthin 4-ketolase: NIES4073_67440.
- Echinenone <=> Canthaxanthin (R12180). Catalysed by beta-carotene ketolase (CrtO type): NIES4073_18850.
- Zeaxanthin => Adonixanthin. Zeaxanthin + 2 Reduced acceptor + 2 Oxygen <=> Adonixanthin + 2 Acceptor + 3 H2O (R07571, EC 1.14.99.64). Catalysed by beta-carotene/zeaxanthin 4-ketolase: NIES4073_67440.
- Zeaxanthin => Zeaxanthin diglucoside. Zeaxanthin + 2 UDP-glucose <=> Zeaxanthin diglucoside + 2 UDP (R07574, EC 2.4.1.276). Catalysed by zeaxanthin glucosyltransferase: NIES4073_16030, NIES4073_42970, NIES4073_51290, NIES4073_83700.
- beta-Cryptoxanthin => 3'-Hydroxyechinenone. beta-Cryptoxanthin + 2 Reduced acceptor + 2 Oxygen <=> 3'-Hydroxyechinenone + 2 Acceptor + 3 H2O (R07564, EC 1.14.99.63). Catalysed by beta-carotene/zeaxanthin 4-ketolase: NIES4073_67440.
- beta-Cryptoxanthin => 3-Hydroxyechinenone. beta-Cryptoxanthin + 2 Reduced acceptor + 2 Oxygen <=> 3-Hydroxyechinenone + 2 Acceptor + 3 H2O (R07565, EC 1.14.99.64). Catalysed by beta-carotene/zeaxanthin 4-ketolase: NIES4073_67440.

## Compounds on the reference map, across all species
Geranylgeranyl diphosphate; trans,trans-Farnesyl diphosphate; beta-Carotene; Prephytoene diphosphate; Presqualene diphosphate; all-trans-Phytoene; all-trans-Phytofluene; 15-cis-Phytoene; all-trans-zeta-Carotene; all-trans-Neurosporene; Lycopene; alpha-Carotene; beta-Zeacarotene; gamma-Carotene; Abscisate; Zeaxanthin; Antheraxanthin; Astaxanthin; Canthaxanthin; Capsanthin; Capsorubin; delta-Carotene; Zeinoxanthin; beta-Cryptoxanthin; Echinenone; Lutein; Neoxanthin; Neurosporaxanthin; Torulene; Violaxanthin; Strigol; Phaseic acid; 9'-cis-Neoxanthin; 9-cis-Violaxanthin; Xanthoxin; Xanthoxic acid; Abscisic aldehyde; Abscisic alcohol; 8'-Hydroxyabscisate; 9,9'-dicis-zeta-Carotene; 7,9,7',9'-tetracis-Lycopene; 1'-Hydroxy-gamma-carotene; 1'-Hydroxytorulene; 1'-Hydroxy-gamma-carotene glucoside; 1'-Hydroxy-gamma-carotene glucoside ester; 3,4-Dehydrolycopene; 3,4-Dehydrorhodopin; Anhydrorhodovibrin; Rhodovibrin; Hydroxyspirilloxanthin; Spirilloxanthin; 2-Ketospirilloxanthin; 2,2'-Diketospirilloxanthin; 3,4-Dihydroanhydrorhodovibrin; 3',4'-Dihydrorhodovibrin; 3,4,3',4'-Tetrahydrospirilloxanthin; Chloroxanthin; 3,4-Dihydrospheroidene; Demethylspheroidene; Spheroidene; Hydroxyspheroidene; Spheroidenone; Hydroxyspheroidenone; Chlorobactene; Hydroxychlorobactene; Hydroxychlorobactene glucoside; Hydroxychlorobactene glucoside ester; (2'S)-Deoxymyxol 2'-(2,4-di-O-methyl-alpha-L-fucoside); (3R,2'S)-Myxol 2'-(2,4-di-O-methyl-alpha-L-fucoside); (2'S)-Deoxymyxol 2'-alpha-L-fucoside; (3R,2'S)-Myxol 2'-alpha-L-fucoside; (3S,2'S)-4-Ketomyxol 2'-alpha-L-fucoside; Isorenieratene; 3'-Hydroxyechinenone; 3-Hydroxyechinenone; Phoenicoxanthin; Adonixanthin; Zeaxanthin diglucoside; Abscisic acid glucose ester; Dihydrophaseic acid; alpha-Cryptoxanthin; Thermocryptoxanthin; Thermozeaxanthin; Thermobiszeaxanthin; 4,4'-Diapophytoene; 4,4'-Diaponeurosporene; 4,4'-Diaponeurosporenic acid; Glucosyl-4,4'-diaponeurosporenoate; Staphyloxanthin; Rhodopinal; Rhodopinal glucoside; (2S,2'S)-Oscillol; (2S,2'S)-Oscillol 2,2'-di(alpha-L-fucoside); epsilon-Carotene; R.g.-Keto I; R.g.-Keto III; Thiothece-474; Okenone; Caloxanthin; Nostoxanthin; 7,8-Dihydro-beta-carotene; beta-Isorenieratene; Astaxanthin diester; Strigolactone ABC-rings; 5-Deoxystrigol; 7,9,9'-tricis-Neurosporene; 9,15,9'-tricis-zeta-Carotene; 15,9'-dicis-Phytofluene; 1-Hydroxy-1,2-dihydrolycopene; 4,4'-Diapolycopene; 4,4'-Diapolycopenedial; 4,4'-Diaponeurosporen-4-al; 4'-Apo-beta,psi-caroten-4'-al; 9-cis-beta-Carotene; 9-cis-10'-Apo-beta-carotenal; Carlactone; 4,4'-Diapolycopene-4,4'-dioate; Dihydroisopentenyldehydrorhodopin; Isopentenyldehydrorhodopin; Dihydrobisanhydrobacterioruberin; 1'-Hydroxy-1',2'-dihydro-beta,psi-caroten-4'-one; Bisanhydrobacterioruberin; Monoanhydrobacterioruberin; Bacterioruberin; Sorgomol; (11R)-Carlactonoic acid; (11R)-Methyl carlactonoate; (11R)-Hydroxymethyl carlactonoate

Name of this pathway: Carotenoid biosynthesis - Kalymmatonema gypsitolerans
KEGG pathway scys00906
Class: Metabolism > Metabolism of terpenoids and polyketides

## Modules complete in this genome
- Lycopene biosynthesis, geranylgeranyl-PP => lycopene (M00097)
- Zeaxanthin biosynthesis, lycopene => beta-carotene => zeaxanthin (M01045)

## Related pathways
- Terpenoid backbone biosynthesis
